Organism: Pedobacter nutrimenti. Proteins placed by automatic annotation (unreviewed entries).

Sub-pathway: 5-aminolevulinate from L-glutamyl-tRNA(Glu)
Step 1 of 2: glutamyl-tRNA reductase (EC 1.2.1.70). Genes: hemA (B0O44_104344, A0A318UDL8)
  (S)-4-amino-5-oxopentanoate + tRNA(Glu) + NADP(+) = L-glutamyl-tRNA(Glu) + NADPH + H(+) [RHEA:12344]
Step 2 of 2: glutamate-1-semialdehyde 2,1-aminomutase (EC 5.4.3.8). Genes: hemL (B0O44_104341, A0A318UFB0)
  (S)-4-amino-5-oxopentanoate = 5-aminolevulinate [RHEA:14265]

Sub-pathway: coproporphyrinogen-III from 5-aminolevulinate
Step 1 of 4: porphobilinogen synthase (EC 4.2.1.24). Genes: B0O44_104342 (A0A318UD84)
  2 5-aminolevulinate = porphobilinogen + 2 H2O + H(+) [RHEA:24064]
Step 4 of 4: uroporphyrinogen decarboxylase (EC 4.1.1.37). Genes: hemE (B0O44_104337, A0A318UCQ3)
  uroporphyrinogen III + 4 H(+) = coproporphyrinogen III + 4 CO2 [RHEA:19865]

Sub-pathway: protoporphyrinogen-IX from coproporphyrinogen-III (AdoMet route)
Step 1 of 1: coproporphyrinogen dehydrogenase (EC 1.3.98.3). Genes: B0O44_10816 (A0A318U8I4), B0O44_11162 (A0A318UDT9)
  coproporphyrinogen III + 2 S-adenosyl-L-methionine = protoporphyrinogen IX + 2 5'-deoxyadenosine + 2 L-methionine + 2 CO2 [RHEA:15425]

Sub-pathway: protoporphyrin-IX from protoporphyrinogen-IX
Step 1 of 1. Genes: B0O44_104336 (A0A318UJN5)
  protoporphyrinogen IX + 3 A = protoporphyrin IX + 3 AH2 [RHEA:62000]

Pathway: protoporphyrin-IX biosynthesis (porphyrin-containing compound metabolism) in Pedobacter nutrimenti.
